One subsystem of EMBL GEMs Bacillus abyssalis DSM 25875, a genome-scale metabolic model of Bacillus abyssalis DSM 25875: 3 reactions and 3 genes.
The model file names no subsystems; reactions are grouped by the subsystem or pathway that their identifiers have in BiGG, VMH, KEGG or MetaCyc, so a group may be only a fragment of its pathway.

1. Adenosine 5'-phosphosulfate reductase;, EC 1.8.4.10
   Adenosine 5'-phosphosulfate + Reduced thioredoxin => AMP + 2 H+ + Sulfite + Oxidized thioredoxin  (cytosol)
   Genes: WP_078414945.1

2. FMNH2 dependent monooxygenase
   Reduced FMN + O2 + Taurine => Aminoacetaldehyde + FMN + H+ + H2O + Sulfite  (cytosol)
   Genes: WP_078412486.1

3. Aminoacetaldehyde oxidation
   Aminoacetaldehyde + H2O + NAD+ => Glycine + 2 H+ + NADH  (cytosol)
   Genes: WP_078412261.1

Genes: WP_078412261.1, WP_078414945.1, WP_078412486.1

Subsystem: Sulfur metabolism